Pathway: Glycosaminoglycan biosynthesis - chondroitin sulfate / dermatan sulfate - Amphiura filiformis
KEGG pathway afil00532
Organism: Amphiura filiformis (Eukaryotes > Animals > other Deuterostomes > Echinoderms)
Derived from the reference map by orthology, which does not show that the pathway is active here.
Only part of this genome's gene assignments is listed here.
Class: Metabolism > Glycan biosynthesis and metabolism

[Glycosaminoglycan biosynthesis, linkage tetrasaccharide (module M00057, complete in this genome)]
(1) [Protein]-L-serine => (Xyl)1 (Ser)1. UDP-D-xylose + [Protein]-L-serine <=> UDP + G00154 (R05925, EC 2.4.2.26). Catalysed by protein xylosyltransferase: 140144323.
(2) (Xyl)1 (Ser)1 => (Gal)1 (Xyl)1 (Ser)1. UDP-D-galactose + G00154 <=> UDP + G00155 (R05926, EC 2.4.1.133). Catalysed by xylosylprotein 4-beta-galactosyltransferase: 140162959.
(3) (Gal)1 (Xyl)1 (Ser)1 => (Gal)2 (Xyl)1 (Ser)1. UDP-D-galactose + G00155 <=> UDP + G00156 (R05927, EC 2.4.1.134). Catalysed by galactosylxylosylprotein 3-beta-galactosyltransferase: 140168203.
(4) (Gal)2 (Xyl)1 (Ser)1 => (Gal)2 (GlcA)1 (Xyl)1 (Ser)1. UDP-D-glucuronate + G00156 <=> UDP + G00157 (R05928, EC 2.4.1.135). Catalysed by galactosylgalactosylxylosylprotein 3-beta-glucuronosyltransferase 3: 140159297.

[Glycosaminoglycan biosynthesis, chondroitin sulfate backbone (module M00058, complete in this genome)]
(1) (Gal)2 (GlcA)1 (Xyl)1 (Ser)1 => (Gal)2 (GalNAc)1 (GlcA)1 (Xyl)1 (Ser)1. UDP-N-acetyl-D-galactosamine + G00157 <=> UDP + G00158 (R05929, EC 2.4.1.174). Catalysed by chondroitin sulfate N-acetylgalactosaminyltransferase 1/2: 140171632.
(2) (Gal)2 (GalNAc)1 (GlcA)1 (Xyl)1 (Ser)1 => (Gal)2 (GalNAc)1 (GlcA)2 (Xyl)1 (Ser)1. UDP-D-glucuronate + G00158 <=> UDP + G00159 (R05931, EC 2.4.1.226). Catalysed by chondroitin polymerizing factor: 140151251; chondroitin sulfate synthase: 140153291.
(3) (Gal)2 (GalNAc)1 (GlcA)2 (Xyl)1 (Ser)1 => (Gal)2 (GalNAc)2 (GlcA)2 (Xyl)1 (Ser)1. UDP-N-acetyl-D-galactosamine + G00159 <=> UDP + G00160 (R05932, EC 2.4.1.175). Catalysed by chondroitin polymerizing factor: 140151251; chondroitin sulfate synthase: 140153291.

[Other genes on the map]
140135875: carbohydrate sulfotransferase 8-like isoform X1 [K01017; EC 2.8.2.5]
140140719: carbohydrate sulfotransferase 11-like [K01017; EC 2.8.2.5]
140142793: carbohydrate sulfotransferase 11-like [K01017; EC 2.8.2.5]
140152242: carbohydrate sulfotransferase 11-like [K01017; EC 2.8.2.5]
140163923: carbohydrate sulfotransferase 10-like isoform X1 [K01017; EC 2.8.2.5]
140145957: uronyl 2-sulfotransferase-like [K03193; EC 2.8.2.-]
140164997: uronyl 2-sulfotransferase-like [K03193; EC 2.8.2.-]
140136389: chondroitin 4-sulfotransferase 12 [K04742; EC 2.8.2.5]
140139928: LOW QUALITY PROTEIN: carbohydrate sulfotransferase 13-like [K07779; EC 2.8.2.5]
140142789: carbohydrate sulfotransferase 11-like [K07779; EC 2.8.2.5]
140144828: LOW QUALITY PROTEIN: carbohydrate sulfotransferase 13-like [K07779; EC 2.8.2.5]
140150671: carbohydrate sulfotransferase 11-like [K07779; EC 2.8.2.5]
140158041: carbohydrate sulfotransferase 13-like [K07779; EC 2.8.2.5]
140136979: carbohydrate sulfotransferase 14-like [K08105; EC 2.8.2.35]
140146403: carbohydrate sulfotransferase 11-like [K08105; EC 2.8.2.35]
140161682: carbohydrate sulfotransferase 14-like [K08105; EC 2.8.2.35]

[Modules complete in this genome]
Glycosaminoglycan biosynthesis, linkage tetrasaccharide (M00057)
Glycosaminoglycan biosynthesis, chondroitin sulfate backbone (M00058)
